AGORA2 Brachyspira aalborgi PC5099IV: Pentose and glucuronate interconversions
Organism: Brachyspira aalborgi PC5099IV
8 reactions and 8 genes.

- D-ribulose 5-phosphate(2-) <-> D-Arabinose 5-phosphate in the cytosol. arabinose-5-phosphate isomerase (EC 5.3.1.13), encoded by Brachyspira_aalborgi_PC5099IV__.RAST.CDS.1832.
- L-arabinitol + Nicotinamide adenine dinucleotide phosphate <-> L-arabinose + proton + Nicotinamide adenine dinucleotide phosphate - reduced in the cytosol. L-arabinitol:NADP oxidoreductase (EC 1.1.1.21), encoded by Brachyspira_aalborgi_PC5099IV__.RAST.CDS.975.
- D-glucuronate <-> D-Fructuronate in the cytosol. glucuronate isomerase (D-glucuronate) (EC 5.3.1.12), encoded by Brachyspira_aalborgi_PC5099IV__.RAST.CDS.35.
- D-Mannonate + Nicotinamide adenine dinucleotide <-> D-Fructuronate + proton + Nicotinamide adenine dinucleotide - reduced in the cytosol. Mannonate oxidoreductase (EC 1.1.1.57), encoded by Brachyspira_aalborgi_PC5099IV__.RAST.CDS.37.
- D-Galacturonate <-> D-Tagaturonate in the cytosol. glucuronate isomerase (D-galacturonate) (EC 5.3.1.12), encoded by Brachyspira_aalborgi_PC5099IV__.RAST.CDS.35.
- D-Mannonate -> 2-Dehydro-3-deoxy-D-gluconate + Water in the cytosol. D-mannonate hydrolyase (EC 4.2.1.8), encoded by Brachyspira_aalborgi_PC5099IV__.RAST.CDS.36.
- 2-Dehydro-3-deoxy-D-gluconate + ATP -> 2-Dehydro-3-deoxy-D-gluconate 6-phosphate + ADP + proton in the cytosol. 2-dehydro-3-deoxygluconokinase (EC 2.7.1.178, 2.7.1.45), encoded by Brachyspira_aalborgi_PC5099IV__.RAST.CDS.43 or Brachyspira_aalborgi_PC5099IV__.RAST.CDS.884.
- Water + 2 Nicotinamide adenine dinucleotide + UDPglucose <-> 3 proton + 2 Nicotinamide adenine dinucleotide - reduced + UDP-D-glucuronate in the cytosol. UDPglucoseNAD+ oxidoreductase (EC 1.1.1.22), encoded by Brachyspira_aalborgi_PC5099IV__.RAST.CDS.1199.